Upstream protein: HYCC1
Organism: Homo sapiens
Modification: phosphorylation
Evidence: text mining, prediction, high-throughput screens or automatic expansion of pathway diagrams; not curated as such by hand; the effect may be indirect
Protein name: Hyccin

Proteins and sites reported downstream:
AR: Ser96 [REACH; PMID 34435708]
SMAD3: Thr179 [REACH; PMID 32699258]